Organism: Homo sapiens

Components:
1. LRRC55 (Leucine-rich repeat-containing protein 55, UniProt Q6ZSA7)
2. SLC38A12 (Putative sodium-coupled neutral amino acid transporter 12, UniProt Q8NE00)
3. C1orf159 (Uncharacterized protein C1orf159, UniProt Q96HA4)

hu.MAP: huMAP3_01954.1
Evidence: machine learning method evidence used in automatic assertion (ECO:0008004)

Complex: Predicted complex C1orf159-LRRC55-SLC38A12
Complex Portal accession: CPX-14766